5-phospho-alpha-D-ribose 1-diphosphate biosynthesis in Micromonospora rifamycinica

Class: Metabolic intermediate biosynthesis. Proteins placed by automatic annotation (unreviewed entries).

Sub-pathway: 5-phospho-alpha-D-ribose 1-diphosphate from D-ribose 5-phosphate (route I)
Step 1 of 1: ribose-phosphate diphosphokinase (EC 2.7.6.1). Genes: prs (GA0070623_2952, A0A109IL19)
  D-ribose 5-phosphate + ATP = 5-phospho-alpha-D-ribose 1-diphosphate + AMP + H(+) [RHEA:15609]
